Glycolysis in Pseudoleptotrichia goodfellowii JCM16774

Genome GCF_007990505.1 (Fusobacteriota); 11 of 18 orthologous groups present.

- Pgi, Glucose-6-phosphate isomerase (COG0166; EC 5.3.1.9): FVE72_RS00375 (WP_026736817.1, 451 aa)
- PfkA, 6-phosphofructokinase, ATP- or PPi-dependent (COG0205; EC 2.7.1.11;EC 2.7.1.90): FVE72_RS03795 (WP_026737310.1, 321 aa)
- RbsK, 6-phosphofructokinase, ribokinase family (COG0524; EC 2.7.1.11): FVE72_RS03855 (WP_026737318.1, 363 aa), FVE72_RS05990 (WP_026737645.1, 308 aa), FVE72_RS07345 (WP_051411766.1, 342 aa)
- Fba, Fructose bisphosphate aldolase, class II (COG0191; EC 4.1.2.13): FVE72_RS05290 (WP_026737545.1, 328 aa), FVE72_RS07450 (WP_006807881.1, 283 aa), FVE72_RS08695 (WP_026738036.1, 278 aa)
- TpiA, Triosephosphate isomerase (COG0149; EC 5.3.1.1): FVE72_RS02430 (WP_026737116.1, 253 aa), FVE72_RS08690 (WP_006807405.1, 229 aa)
- GapA, Glyceraldehyde-3-phosphate dehydrogenase (COG0057; EC 1.2.1.12): FVE72_RS00185 (WP_026736787.1, 335 aa)
- Pgk, 3-phosphoglycerate kinase (COG0126; EC 2.7.2.3): FVE72_RS00430 (WP_006807916.1, 407 aa)
- GpmA, Phosphoglycerate mutase, BPG-dependent (COG0588; EC 5.4.2.11): FVE72_RS10400 (WP_026738278.1, 229 aa)
- GpmI, Phosphoglycerate mutase, BPG-independent (COG0696; EC 5.4.2.12): FVE72_RS08615 (WP_026738021.1, 513 aa)
- Eno, Enolase (COG0148; EC 4.2.1.11): FVE72_RS01935 (WP_006808329.1, 434 aa)
- PykF, Pyruvate kinase (COG0469; EC 2.7.1.40): FVE72_RS03800 (WP_146966382.1, 475 aa)
Not found in this genome: Glk (COG0837), Hxk (COG5026), OxdD (COG2140), Pfk2 (COG4809), Fba1 (COG3588), FbaB (COG1830), ApgM (COG3635)
